Nitrate reduction (assimilation) in Thermosporothrix hazakensis

Class: Nitrogen metabolism. Proteins placed by automatic annotation (unreviewed entries).

Other members. Genes: EI42_01856 (A0A326UDF4)
